Lipid metabolism > lipid degradation > glycerol metabolism > FAD-dependent glycerol-3-phosphate dehydrogenase
Asparagus officinalis, MapMan bin assignment (PLAZA 5.0)

Identifier: 5.7.4.4
Parent bin: Lipid metabolism > lipid degradation > glycerol metabolism

Genes assigned to this bin (1):
- evm.TU.AsparagusV1_04.1294.V1.1
